# Ocln
Organism: Rattus norvegicus (translated from human by orthology)
Identifier: Q6P6T5
Protein name: Occludin

Regulation collected from pathway and interaction resources:
- Src (Proto-oncogene tyrosine-protein kinase Src) activates Ocln [ACSN, KEGG, PhosphoSite, REACH, Sparser, iPTMnet; PMID 12547828, 12604349, 15782139, 16492141, 19017651, 20152177, 22315516, 9278444, 9592087, 24349408, 25377781, 28619516]
- Prkcb (Protein kinase C beta type) activates Ocln [HPRD, PhosphoPoint, PhosphoSite, REACH, SIGNOR, Sparser, iPTMnet, phosphoELM; PMID 11502742, 19125584, 19478092, 21757728, 22438576, 27423695, 31073629, 31553086, 34200613]
- Smad4 (SMAD family member 4) inhibits Ocln [ACSN, HPRD; PMID 11074002, 17018611, 19597490, 20519943, 21041997, 22514743, 9389648, 15761153]
- Csnk2a1 (Casein kinase II subunit alpha) acts on Ocln [HPRD, PhosphoSite, iPTMnet, phosphoELM; PMID 12804768, 19114660, 21536752, 21545357, 23758859]
- Csnk1e acts on Ocln [HINT, HPRD, IntAct, Lit-BM-17, NetworKIN, SPIKE; PMID 16616143, 33961781, 25241761, 17570479]
- Itch inhibits Ocln [BioGRID, HPRD, SIGNOR; PMID 19478092, 11782481, 28542131]
- Csnk2b (Casein kinase II subunit beta) acts on Ocln [HPRD, HPRD-phos, PhosphoSite, SIGNOR, iPTMnet, phosphoELM; PMID 12804768, 20166139]
- Ocln (Occludin) acts on Ocln [CellChatDB, Cellinker, HPRD; PMID 32196115, 10026224]
- Prkca activates Ocln [HPRD, NetworKIN, PhosphoPoint, PhosphoSite, SIGNOR, iPTMnet, phosphoELM; PMID 11502742, 17570479]
- Prkch (Protein kinase C eta type) acts on Ocln [DIP, Sparser, iPTMnet; PMID 19114660, 28600395]
- A0A8I6GK94 acts on Ocln [DEPOD; PMID 19332538]
- A0A8J8XNH3 acts on Ocln [HPRD, PhosphoPoint; PMID 11950934]
- A6J4J4 acts on Ocln [SPIKE; PMID 17525332]
- Cgn acts on Ocln [CellTalkDB, Fantom5, STRING, iTALK; PMID 32196115]
- Csnk2a2 acts on Ocln [HPRD, PhosphoPoint, PhosphoSite, phosphoELM; PMID 12804768]
- Grk6 acts on Ocln [PhosphoSite; PMID 27185880]
- Prkce activates Ocln [HPRD, PhosphoSite, SIGNOR, iPTMnet, phosphoELM; PMID 21545357]
- Prkcg (Protein kinase C gamma type) activates Ocln [HPRD, PhosphoPoint, PhosphoSite, SIGNOR, iPTMnet, phosphoELM; PMID 11502742]
- Tgfbr1 acts on Ocln [HPRD, PhosphoPoint; PMID 15761153]
- Signalling regulators without a cited paper, each activates Ocln: A0A8I6APA0 [KEGG]
- Signalling regulators without a cited paper, each acts on Ocln: A6IKR9, Camk2g, Plk3 [PhosphoSite]; Prkcd [HPRD, PhosphoSite, phosphoELM]; Prkcz [PhosphoSite, iPTMnet]
- Signalling regulators without a cited paper, each inhibits Ocln: Ppp2ca, Ppp2cal1 [KEGG]
- Cux1 represses transcription of Ocln [ExTRI, GEREDB, Pavlidis2021; PMID 19635798, 20224295]
- Nr3c1 induces transcription of Ocln [ExTRI, GEREDB, NTNU.Curated; PMID 18501346, 18782596]
- Runx1 induces transcription of Ocln [Pavlidis2021; PMID 25452107]
- Snai2 (Zinc finger protein SNAI2) represses transcription of Ocln [ExTRI, NTNU.Curated; PMID 16924233]
- Sp3 induces transcription of Ocln [ExTRI, NTNU.Curated; PMID 19437620]
- Yy1 induces transcription of Ocln [ExTRI, NTNU.Curated; PMID 19437620]
- Phosphorylation at Ser340 by Prkca [HPRD, KEA, PhosphoSite, SIGNOR, phosphoELM; PMID 11502742, 17570479]; Prkcg [HPRD, KEA, PhosphoSite, SIGNOR, phosphoELM; PMID 11502742]; Prkcb [HPRD, KEA, PhosphoSite, SIGNOR, phosphoELM; PMID 11502742]; Prkca [SIGNOR; PMID 11502742]; Prkce [HPRD, PhosphoSite, phosphoELM]; Prkcd [HPRD, PhosphoSite, phosphoELM]
- Phosphorylation at Tyr399 by Src [PhosphoSite, REACH, Sparser; PMID 24349408, 25377781, 28619516]
- Phosphorylation at Thr401 by Csnk2a1 [PhosphoSite]
- Phosphorylation at Tyr403 by Src [PhosphoSite, REACH, Sparser; PMID 24349408, 28619516]
- Phosphorylation at Thr404 by Csnk2b [HPRD, KEA, PhosphoSite, SIGNOR, phosphoELM; PMID 12804768]; Prkce [HPRD, PhosphoSite, SIGNOR, phosphoELM; PMID 21545357]; Csnk2a1 [HPRD, KEA, PhosphoSite, phosphoELM; PMID 12804768]; Csnk2a2 [HPRD, KEA, PhosphoSite, phosphoELM; PMID 12804768]; Prkcz [PhosphoSite]
- Phosphorylation at Thr405 by Csnk2b [SIGNOR; PMID 12804768]; Prkce [SIGNOR; PMID 21545357]
- Phosphorylation at Ser409 by Csnk2b [HPRD, KEA, PhosphoSite, SIGNOR, phosphoELM; PMID 12804768, 20166139]; Csnk2a1 [HPRD, KEA, PhosphoSite, phosphoELM; PMID 12804768]; Csnk2a2 [HPRD, KEA, PhosphoSite, phosphoELM; PMID 12804768]
- Phosphorylation at Thr425 by Prkce [SIGNOR; PMID 21545357]; Prkce [SIGNOR; PMID 21545357]; Prkcz [PhosphoSite]
- Phosphorylation at Ser472 by Grk6 [PhosphoSite]; A6IKR9 [PhosphoSite]; Camk2g [PhosphoSite]; Plk3 [PhosphoSite]
- Phosphorylation at Ser491 by Prkcb [PhosphoSite, REACH, Sparser; PMID 22438576, 34200613]
- Binding partners, no direction known: A0A8I6GCP2 [HPRD, SPIKE; PMID 16616143]; Gjb1 [HPRD, SPIKE; PMID 10581193, 16189514]; Smurf1 [ACSN, HPRD; PMID 15761148, 21572392, 22949611, 15761153]; Syne4 [HINT, IntAct; PMID 33961781, 25416956]